Organism: Photobacterium aquimaris. Proteins placed by automatic annotation (unreviewed entries).

Sub-pathway: protein N(6)-(lipoyl)lysine from lipoate
Step 1 of 2: lipoate--protein ligase (EC 6.3.1.20). Genes: lplA (PAQU9191_01623, A0A1Y6KWG1)
  L-lysyl-[lipoyl-carrier protein] + (R)-lipoate + ATP = N(6)-[(R)-lipoyl]-L-lysyl-[lipoyl-carrier protein] + AMP + diphosphate + H(+) [RHEA:49288]

Pathway: protein lipoylation via exogenous pathway (protein modification) in Photobacterium aquimaris.
